Carbohydrate-active enzymes of one genome, by CAZy family (locus or protein name [GenBank protein]).
Glycoside Hydrolases (GH) in 21 proteins; GlycosylTransferases (GT) in 22 proteins; Carbohydrate Esterases (CE) in 2 proteins; Auxiliary Activitys (AA) in 1 proteins; Carbohydrate-Binding Modules (CBM) in 9 proteins

GH3 (2): KX03_824 [APC98856.1]; KX03_1528 [APC98427.1]
GH18 (1): KX03_1709 [APC98142.1]
GH18+CBM5+CBM5+CBM5 (1): KX03_637 [APC99646.1]
GH23 (1): KX03_500 [APC98805.1]
GH31 (1): KX03_934 [APC98836.1]
GH32 (1): KX03_43 [APC98753.1]
GH33 (1): KX03_499 [APC98931.1]
GH37 (1): KX03_1370 [APC98708.1]
GH42 (1): KX03_529 (fragment) [APC98721.1]
GH73 (2): KX03_901 [APC98866.1]; KX03_1307 [APC99295.1]
GH77 (1): KX03_520 (MalQ) [APC98890.1]
GH102 (1): KX03_1328 [APC99693.1]
GHnc (3): KX03_88 [APC98033.1]; KX03_941 [APC99726.1]; KX03_1004 [APC99130.1]
GT2 (7): KX03_1473 [APC99191.1]; KX03_1447 [APC99314.1]; KX03_293 [APC99146.1]; KX03_1251 [APC98934.1]; KX03_1252 [APC98080.1]; KX03_447 [APC98293.1]; KX03_553 [APC98115.1]
GT4 (6): KX03_1478 [APC99196.1]; KX03_1250 [APC99579.1]; KX03_1255 [APC98299.1]; KX03_1262 [APC98037.1]; KX03_115 [APC99772.1]; KX03_1293 [APC99208.1]
GT5 (2): KX03_518 (GlgA) [APC98274.1]; KX03_759 [APC98756.1]
GT8 (1): KX03_1296 (fragment) [APC98712.1]
GT19 (1): KX03_1531 (LpxB) [APC99431.1]
GT28 (1): KX03_1233 (MurG) [APC98760.1]
GT30 (1): KX03_1523 [APC99215.1]
GT35 (1): KX03_519 (GlgP) [APC99002.1]
GT119 (1): KX03_551 (FtsW) [APC98096.1]
GT121 (1): KX03_1297 [APC99679.1]
CE9 (1): KX03_1191 (NagA) [APC99494.1]
CE11 (1): KX03_150 (LpxC) (fragment) [APC98089.1]
AA10+CBM5 (1): KX03_1230 [APC98549.1]
CBM5+CBM5+GH18 (1): KX03_317 [APC98845.1]
CBM48+GH13 (2): KX03_514 (PulA) [APC98155.1]; KX03_515 (GlgB) [APC98417.1]
CBM73 (1): KX03_302 [APC98960.1]
CBM73+CBM5 (1): KX03_1539 [APC98433.1]
CBM73+GH18 (1): KX03_1812 [APC99738.1]

Name of this entry: Francisella tularensis subsp. novicida AL97-2214.